MapMan bin: Amino acid metabolism > biosynthesis > glutamate family > glutamate-derived amino acids > arginine > carbamoyl phosphate synthetase heterodimer
Species: Punica granatum
Database: MapMan bin assignment (PLAZA 5.0)
Identifier: 4.1.1.1.2.1
Parent bin: Amino acid metabolism > biosynthesis > glutamate family > glutamate-derived amino acids > arginine
Child terms with annotated genes: Amino acid metabolism > biosynthesis > glutamate family > glutamate-derived amino acids > arginine > carbamoyl phosphate synthetase heterodimer > large subunit (1); Amino acid metabolism > biosynthesis > glutamate family > glutamate-derived amino acids > arginine > carbamoyl phosphate synthetase heterodimer > small subunit (1)

Amino acid metabolism > biosynthesis > glutamate family > glutamate-derived amino acids > arginine > carbamoyl phosphate synthetase heterodimer > large subunit (1):
PGR031G3879

Amino acid metabolism > biosynthesis > glutamate family > glutamate-derived amino acids > arginine > carbamoyl phosphate synthetase heterodimer > small subunit (1):
PGR142G4345
